23S rRNA modification in Limosilactobacillus reuteri sub reuteri DSM 20016

Genome GCF_000016825.1 (Bacilli); 4 of 12 orthologous groups present.

- RlmH, 23S rRNA pseudoU1915 N3-methylase RlmH (COG1576; EC 2.1.1.177): LREU_RS00145 (WP_011953354.1, 159 aa)
  pseudouridine(1915) in 23S rRNA + S-adenosyl-L-methionine = N(3)-methylpseudouridine(1915) in 23S rRNA + S-adenosyl-L-homocysteine + H(+)
- RlmL, 23S rRNA G2445 N2-methylase RlmL (COG0116; EC 2.1.1.173): LREU_RS04865 (WP_003667865.1, 398 aa)
  guanosine(2445) in 23S rRNA + S-adenosyl-L-methionine = N(2)-methylguanosine(2445) in 23S rRNA + S-adenosyl-L-homocysteine + H(+)
- RluA, 23S rRNA- or tRNA-specific pseudouridine synthase RluA (COG0564; EC 5.4.99.28;EC 5.4.99.29): LREU_RS03100 (WP_003666885.1, 301 aa), LREU_RS04885 (WP_003667858.1, 303 aa), LREU_RS07990 (WP_011953540.1, 290 aa), LREU_RS09505 (WP_003669310.1, 306 aa)
  uridine(32) in tRNA = pseudouridine(32) in tRNA; uridine(746) in 23S rRNA = pseudouridine(746) in 23S rRNA
- MrnC, 23S rRNA maturation mini-RNase III (COG1939; EC 3.1.26.-): LREU_RS01595 (WP_003667341.1, 137 aa)
Not found in this genome: RlmE (COG0293), RlmF (COG3129), RlmJ (COG2961), RlmK (COG1092), RlmM (COG2933), RlmN (COG0820), RlhA (COG0826), YhaM (COG3481)
